Alternate Carbon Metabolism in Atopobium fossor DSM 15642
Subsystem of EMBL GEMs Atopobium fossor DSM 15642, a genome-scale metabolic model of Atopobium fossor DSM 15642. It holds 41 reactions and 41 genes.
The model file names no subsystems; reactions are grouped by the subsystem or pathway that their identifiers have in BiGG, VMH, KEGG or MetaCyc, so a group may be only a fragment of its pathway.

reaction | equation | compartment | EC | gene rule | PMID
12PPDt: S-Propane-1,2-diol facilitated transport | (S)-Propane-1,2-diol [extracellular space] <=> (S)-Propane-1,2-diol [cytosol] | several | - | - | -
LCARS: Lacaldehyde reductase (S-propane-1,2-diol forming) | H+ + L-Lactaldehyde + NADH <=> (S)-Propane-1,2-diol + NAD+ | cytosol | 1.1.1.77 | WP_028263436.1 | -
ALCD19: Alcohol dehydrogenase (glycerol) | D-Glyceraldehyde + H+ + NADH <=> Glycerol + NAD+ | cytosol | 1.1.1.72 | WP_051353738.1 | -
GLYCDx: Glycerol dehydrogenase | Glycerol + NAD+ => Dihydroxyacetone + H+ + NADH | cytosol | 1.1.1.6 | WP_028263631.1 or WP_028264407.1 | -
GLYK: Glycerol kinase | ATP + Glycerol => ADP + Glycerol 3-phosphate + H+ | cytosol | 2.7.1.30 | WP_028263719.1 | -
G3PD2: Glycerol-3-phosphate dehydrogenase (NADP) | Glycerol 3-phosphate + NADP+ <=> Dihydroxyacetone phosphate + H+ + NADPH | cytosol | 1.1.1.94 | WP_028264259.1 | -
G3PT: Glycerol-3-phosphatase | Glycerol 3-phosphate + H2O => Glycerol + Phosphate | cytosol | 3.1.3.21 | WP_028263411.1 | -
ALCD4: Alcohol dehydrogenase (butanol) | NAD+ + Butanol <=> Butanal + H+ + NADH | cytosol | 1.1.1, 1.1.1.- | WP_028264082.1 or WP_051353738.1 | -
AMANAPEr: N-acetylmannosamine 6-phosphate epimerase | N-Acetyl-D-mannosamine 6-phosphate <=> N-Acetyl-D-glucosamine 6-phosphate | cytosol | 5.1.3.9 | WP_035425434.1 | -
AGDC: N-acetylglucosamine-6-phosphate deacetylase | N-Acetyl-D-glucosamine 6-phosphate + H2O => Acetate + D-Glucosamine 6-phosphate | cytosol | 3.5.1.25 | WP_028263324.1 | -
G6PDA: Glucosamine-6-phosphate deaminase | D-Glucosamine 6-phosphate + H2O => D-Fructose 6-phosphate + Ammonium | cytosol | 3.5.99.6 | WP_028263521.1 | -
F6PP: D-fructose 6-phosphate phosphatase | D-Fructose 6-phosphate + H2O => D-Fructose + Phosphate | cytosol | - | WP_028263411.1 | -
XYLI2: Xylose isomerase | D-Glucose <=> D-Fructose | cytosol | 5.3.1.5 | - | -
MAN6PI: Mannose-6-phosphate isomerase | D-Mannose 6-phosphate <=> D-Fructose 6-phosphate | cytosol | 5.3.1.8 | WP_028264044.1 | -
ARAI: L-arabinose isomerase | L-Arabinose <=> L-Ribulose | cytosol | 5.3.1.4 | - | -
RBK_L1: L-ribulokinase (L-ribulose) | ATP + L-Ribulose => ADP + H+ + L-Ribulose 5-phosphate | cytosol | 2.7.1.16 | - | -
RBP4E: L-ribulose-phosphate 4-epimerase | L-Ribulose 5-phosphate <=> D-Xylulose 5-phosphate | cytosol | 5.1.3.4 | WP_028263692.1 | -
ARGDr: Arginine deiminase | L-Arginine + H2O => L-Citrulline + Ammonium | cytosol | 3.5.3.6 | WP_028264325.1 | -
CDGUNPD: 3,5-cyclic-nucleotide phosphodiesterase | H2O + Cyclic diguanosine monophosphate => H+ + 5-Phosphoguanylyl(3->5)guanosine | cytosol | - | WP_028263556.1 or WP_051353683.1 | -
FRUK: Fructose-1-phosphate kinase | ATP + D-Fructose 1-phosphate => ADP + D-Fructose 1,6-bisphosphate + H+ | cytosol | 2.7.1.56 | WP_028264423.1 | -
GUI1: Glucuronate isomerase (D-glucuronate) | D-Glucuronate <=> D-Fructuronate | cytosol | 5.3.1.12 | - | -
HPYRRx: Hydroxypyruvate reductase (NADH) | H+ + Hydroxypyruvate + NADH => (R)-Glycerate + NAD+ | cytosol | 1.1.1.81 | WP_028263325.1 | -
INOSR: Ketoinositol reductase | Myo-Inositol + NADP+ <=> H+ + NADPH + 2-Inosose | cytosol | - | - | -
LCADi: Lactaldehyde dehydrogenase | H2O + L-Lactaldehyde + NAD+ => 2 H+ + L-Lactate + NADH | cytosol | 1.2.1.22 | WP_028264082.1 | -
MMM: Methylmalonyl-CoA mutase | Succinyl-CoA => (S)-Methylmalonyl-CoA | cytosol | - | - | -
OBTFL: 2-Oxobutanoate formate lyase | 2-Oxobutanoate + CoA => Formate + Propanoyl-CoA | cytosol | 2.3.1.54 | WP_028263661.1 or (WP_028263660.1 and WP_028263662.1) or (WP_028263661.1 and WP_028263662.1) or (WP_028263713.1 and WP_028263714.1) or (WP_028264469.1 and WP_028264470.1) | -
PTA2: Phosphate acetyltransferase | Phosphate + Propanoyl-CoA => CoA + Propanoyl phosphate | cytosol | 2.3.1.8 | WP_028264339.1 | -
PPAKr: Propionate kinase | ADP + Propanoyl phosphate <=> ATP + Propionate (n-C3:0) | cytosol | 2.7.2.15 | WP_028264343.1 | -
PGLYCP: Phosphoglycolate phosphatase | 2-Phosphoglycolate + H2O => Glycolate + Phosphate | cytosol | 3.1.3.18 | WP_028263884.1 or WP_028264530.1 or WP_051353827.1 | -
PGMT: Phosphoglucomutase | D-Glucose 1-phosphate <=> D-Glucose 6-phosphate | cytosol | 5.4.2.5 | WP_028263774.1 or WP_028263884.1 or WP_028264152.1 or WP_028264439.1 or WP_035425312.1 | -
PMANM: Phosphomannomutase | D-Mannose 1-phosphate <=> D-Mannose 6-phosphate | cytosol | 5.4.2.8 | WP_028263997.1 | -
MN6PP: Mannose 6-phosphate phosphatase | H2O + D-Mannose 6-phosphate => D-Mannose + Phosphate | cytosol | - | WP_028263411.1 | -
HEX4: Hexokinase (D-mannose:ATP) | ATP + D-Mannose => ADP + H+ + D-Mannose 6-phosphate | cytosol | 2.7.1.7 | - | -
PPM: Phosphopentomutase | Alpha-D-Ribose 1-phosphate <=> Alpha-D-Ribose 5-phosphate | cytosol | 5.4.2, 5.4.2.2, 5.4.2.7 | WP_028263699.1 | -
R5PP: Ribose 5-phosphate phosphatase | H2O + Alpha-D-Ribose 5-phosphate => Phosphate + D-Ribose | cytosol | - | WP_028263411.1 | -
RBK: Ribokinase | ATP + D-Ribose => ADP + H+ + Alpha-D-Ribose 5-phosphate | cytosol | 2.7.1.15 | WP_028263698.1 | -
PPM2: Phosphopentomutase 2 (deoxyribose) | 2-Deoxy-D-ribose 1-phosphate <=> 2-Deoxy-D-ribose 5-phosphate | cytosol | 5.4.2.7 | WP_028263699.1 | -
DRPA: Deoxyribose-phosphate aldolase | 2-Deoxy-D-ribose 5-phosphate => Acetaldehyde + Glyceraldehyde 3-phosphate | cytosol | 4.1.2.4 | WP_028263695.1 | -
UDPG4E: UDPglucose 4-epimerase | UDPglucose <=> UDPgalactose | cytosol | 5.1.3.2 | WP_028263422.1 | -
XYLI1: Xylose isomerase | D-Xylose <=> D-Xylulose | cytosol | 5.3.1.5 | - | -
XYLK: Xylulokinase | ATP + D-Xylulose => ADP + H+ + D-Xylulose 5-phosphate | cytosol | 2.7.1.17 | WP_028263859.1 or WP_051353741.1 | -

Genes: WP_028263324.1, WP_051353738.1, WP_028264082.1, WP_035425434.1, WP_028264325.1, WP_028263556.1, WP_051353683.1, WP_028263695.1, WP_028263411.1, WP_028264423.1, WP_028264259.1, WP_028263521.1, WP_028263631.1, WP_028264407.1, WP_028263719.1, WP_028263325.1, WP_028263436.1, WP_028264044.1, WP_028263661.1, WP_028263660.1, WP_028263662.1, WP_028263713.1, WP_028263714.1, WP_028264469.1, WP_028264470.1, WP_028263884.1, WP_028264530.1, WP_051353827.1, WP_028263774.1, WP_028264152.1, WP_028264439.1, WP_035425312.1, WP_028263997.1, WP_028264343.1, WP_028263699.1, WP_028264339.1, WP_028263698.1, WP_028263692.1, WP_028263422.1, WP_028263859.1, WP_051353741.1